DNA replication in Streptomyces xanthii

Class: Genetic information processing. Proteins placed by automatic annotation (unreviewed entries).

Member: ribonucleoside-diphosphate reductase (EC 1.17.4.1). Genes: IAG42_11615 (A0A7H1B650), IAG42_11620 (A0A7H1B651)
  a 2'-deoxyribonucleoside 5'-diphosphate + [thioredoxin]-disulfide + H2O = a ribonucleoside 5'-diphosphate + [thioredoxin]-dithiol [RHEA:23252]
